Benzoate degradation - Rhizobium bangladeshense
KEGG pathway rban00362
Organism: Rhizobium bangladeshense (Prokaryotes > Bacteria > Alphaproteobacteria > Rhizobium)
The steps and any description are KEGG's general ones. This genome's genes are matched to them by orthology.
Only part of this genome's gene assignments is listed here.
Class: Metabolism > Xenobiotics biodegradation and metabolism

Catechol ortho-cleavage, catechol => 3-oxoadipate (module M00568, partly present):
1) Catechol => cis,cis-Muconate. Catechol + Oxygen <=> cis,cis-Muconate (R00817, EC 1.13.11.1). Catalysed by catechol 1,2-dioxygenase: J2J98_11520.
2) cis,cis-Muconate <=> (S)-5-Oxo-2,5-dihydrofuran-2-acetate. Reaction R06989.
3) (S)-5-Oxo-2,5-dihydrofuran-2-acetate <=> 2-Oxo-2,3-dihydrofuran-5-acetate. Reaction R06990.
4) 2-Oxo-2,3-dihydrofuran-5-acetate => 3-Oxoadipate. 2-Oxo-2,3-dihydrofuran-5-acetate + H2O <=> 3-Oxoadipate (R02991, EC 3.1.1.24). Catalysed by 3-oxoadipate enol-lactonase: pcaD (J2J98_24295).

Further reactions:
- Cyclohexane-1-carboxylate => trans-4-Hydroxycyclohexanecarboxylate. Cyclohexane-1-carboxylate + 2 Reduced ferredoxin + Oxygen + 2 H+ <=> trans-4-Hydroxycyclohexanecarboxylate + 2 Oxidized ferredoxin + H2O (R13327, EC 1.14.15.40). Catalysed by 3-phenylpropionate/trans-cinnamate dioxygenase ferredoxin reductase component: J2J98_06730, J2J98_13275, J2J98_26005.
- Catechol => 2-Hydroxymuconate semialdehyde. Catechol + Oxygen <=> 2-Hydroxymuconate semialdehyde (R00816, EC 1.13.11.2). Catalysed by catechol 2,3-dioxygenase: J2J98_06160.
- 2-Hydroxymuconate <=> gamma-Oxalocrotonate (R03966, EC 5.3.2.6). Catalysed by 4-oxalocrotonate tautomerase: J2J98_22445.
- 3-Oxoadipate => 3-Oxoadipyl-CoA. Succinyl-CoA + 3-Oxoadipate <=> Succinate + 3-Oxoadipyl-CoA (R02990, EC 2.8.3.6). Catalysed by 3-oxoadipate CoA-transferase, alpha subunit: J2J98_24735; 3-oxoadipate CoA-transferase, beta subunit: J2J98_24740.
- 3-Oxoadipyl-CoA => Succinyl-CoA + Acetyl-CoA. Succinyl-CoA + Acetyl-CoA <=> CoA + 3-Oxoadipyl-CoA (R00829, EC 2.3.1.174). Catalysed by 3-oxoadipyl-CoA thiolase: pcaF (J2J98_24745).
- 3,4-Dihydroxybenzoate => 3-Carboxy-cis,cis-muconate. 3,4-Dihydroxybenzoate + Oxygen <=> 3-Carboxy-cis,cis-muconate (R01631, EC 1.13.11.3). Catalysed by protocatechuate 3,4-dioxygenase, alpha subunit: pcaG (J2J98_24280); protocatechuate 3,4-dioxygenase, beta subunit: pcaH (J2J98_24285).
- 3-Carboxy-cis,cis-muconate => 2-Carboxy-2,5-dihydro-5-oxofuran-2-acetate. 2-Carboxy-2,5-dihydro-5-oxofuran-2-acetate <=> 3-Carboxy-cis,cis-muconate (R03307, EC 5.5.1.2). Catalysed by 3-carboxy-cis,cis-muconate cycloisomerase: J2J98_24275.
- 2-Carboxy-2,5-dihydro-5-oxofuran-2-acetate <=> 2-Oxo-2,3-dihydrofuran-5-acetate. 2-Carboxy-2,5-dihydro-5-oxofuran-2-acetate <=> 2-Oxo-2,3-dihydrofuran-5-acetate + CO2 (R03470, EC 4.1.1.44). Catalysed by 4-carboxymuconolactone decarboxylase: pcaC (J2J98_24290).
- 4-Hydroxybenzoate <=> 3,4-Dihydroxybenzoate. 4-Hydroxybenzoate + Oxygen + NADPH + H+ <=> 3,4-Dihydroxybenzoate + NADP+ + H2O (R01298, EC 1.14.13.2). Catalysed by p-hydroxybenzoate 3-monooxygenase: pobA (J2J98_17455).
- 3-Hydroxypimeloyl-CoA => 3-Oxopimeloyl-CoA. 3-Hydroxypimeloyl-CoA + NAD+ <=> 3-Oxopimeloyl-CoA + NADH + H+ (R05305, EC 1.1.1.35). Catalysed by 3-hydroxyacyl-CoA dehydrogenase / enoyl-CoA hydratase / 3-hydroxybutyryl-CoA epimerase: J2J98_02715.
- Glutaryl-CoA => Crotonoyl-CoA. Glutaryl-CoA + Electron-transferring flavoprotein <=> Crotonoyl-CoA + Reduced electron-transferring flavoprotein + CO2 (R02488, EC 1.3.8.6). Catalysed by glutaryl-CoA dehydrogenase: J2J98_25110.
- Crotonoyl-CoA => (S)-3-Hydroxybutanoyl-CoA. (S)-3-Hydroxybutanoyl-CoA <=> Crotonoyl-CoA + H2O (R03026, EC 4.2.1.17). Catalysed by enoyl-CoA hydratase: J2J98_01755; 3-hydroxyacyl-CoA dehydrogenase / enoyl-CoA hydratase / 3-hydroxybutyryl-CoA epimerase: J2J98_02715.
- (S)-3-Hydroxybutanoyl-CoA => Acetoacetyl-CoA. (S)-3-Hydroxybutanoyl-CoA + NADP+ <=> Acetoacetyl-CoA + NADPH + H+ (R01976, EC 1.1.1.157). Catalysed by 3-hydroxybutyryl-CoA dehydrogenase: J2J98_19280.
- Acetoacetyl-CoA => Acetyl-CoA. 2 Acetyl-CoA <=> CoA + Acetoacetyl-CoA (R00238, EC 2.3.1.9). Catalysed by acetyl-CoA C-acetyltransferase: J2J98_02710, J2J98_20435, J2J98_22160, J2J98_26370, J2J98_28080.
- 3-Sulfocatechol => 2-Hydroxymuconate. 3-Sulfocatechol + Oxygen + H2O <=> 2-Hydroxymuconate + Sulfite (R07795, EC 1.13.11.2). Catalysed by catechol 2,3-dioxygenase: J2J98_06160.
